One subsystem of 16bestgem Desmarestia herbacea MALE, a genome-scale metabolic model of Desmarestia herbacea: 3 reactions and 3 genes.

1. arsenate reductase (glutaredoxin)
   arsenate + glutathione + a reduced glutaredoxin + 2 H+ -> arsenous acid + a [glutaredoxin]-glutathione disulfide + H2O  (cytosol)
   Genes: (D_herbacea_M_contig332_8912_1) or (D_herbacea_M_contig233_6333_1) or (D_herbacea_M_contig99_16205_1)

2. RXN-21019
   arsenous acid + 3 glutathione -> arsenic triglutathione + 3 H2O  (cytosol)

3. RXN-22315
   arsenous acid <-> arsenite + H+  (cytosol)

Subsystem: arsenic detoxification (yeast)